Pathway: Hormone signaling - Rhinichthys klamathensis goyatoka (western speckled dace)
KEGG pathway rkg04081
Organism: Rhinichthys klamathensis goyatoka (western speckled dace) (Eukaryotes > Animals > Fishes > Cypriniformes)
The steps and any description are KEGG's general ones. This genome's genes are matched to them by orthology.
Class: Environmental Information Processing > Signaling molecules and interaction

## Interactions and regulation (reference wiring, genes placed by orthology)
* Key: -> activation, -| inhibition, => induced expression, =| repressed expression, --- binding, -+- dissociation, ..> indirect effect, -/- lost interaction, ... state change.
* trh -> trhrb group (trhrb, trhra, trhr2, 130072944 [TRHR])
* trhrb group -> gnaq group (gnaq, gna11a, gna11b, gna14a, gnb1a, gnb1b, gnb2, gnb3b, gnb3a, gnb5b, gnb5a, gng2, gng3, gng5, gng7, gng8, gng10, gng12b, gng12a, gng13b, gng13a, gngt1, gngt2a, gngt2b, 130099697 [GNA14], 130069007 [GNG4], si:dkey-204f11.64)
* gnaq group -> plcb4a group (plcb4a, plcb3, plcb2, 130075785 [PLCB])
* nppa -> npr1b/npr1a; npr3
* npr1b/npr1a -> 3',5'-Cyclic GMP
* 3',5'-Cyclic GMP -> prkg1b group (prkg1b, prkg1a, prkg3, prkg2, 130077923 [PRKG1], 130083165 [PRKG2])
* npr3 -> gnai1 group (gnai1, gnai2a, gnai3, gnai2b, gnaia, gnao1a, gnao1b, gnb1a, gnb1b, gnb2, gnb3b, gnb3a, gnb5b, gnb5a, gng2, gng3, gng5, gng7, gng8, gng10, gng12b, gng12a, gng13b, gng13a, gngt1, gngt2a, gngt2b, 130069007 [GNG4], si:dkey-204f11.64)
* gnai1 group -| adcy1a group (adcy1a, adcy1b, adcy2b, adcy2a, adcy3a, adcy5, adcy6a, adcy6b, adcy7, adcy8, adcy9b, adcy9a, 130103243 [ADCY3], si:ch211-132f19.7, si:dkey-206f10.1)
* adcy1a group -> 3',5'-Cyclic AMP
* 3',5'-Cyclic AMP -> prkacaa group (prkacaa, prkacba, prkacbb, prkacab)
* Urodilatin -> npr3; npr1b/npr1a
* ghrh -> ghrhrl
* ghrhrl -> gnas group (gnas, gnb1a, gnb1b, gnb2, gnb3b, gnb3a, gnb5b, gnb5a, gng2, gng3, gng5, gng7, gng8, gng10, gng12b, gng12a, gng13b, gng13a, gngt1, gngt2a, gngt2b, 130069007 [GNG4], si:dkey-204f11.64)
* gnas group -> adcy1a group
* sst1.2/sst1.1/sst5 -> sstr1a group (sstr1a, sstr1b, sstr2a, sstr2b, sstr3a, sst3b, sstr5, 130071371 [SSTR2])
* sstr1a group -> gnai1 group
* gnrh3/gnrh2 -> gnrhr3 group (gnrhr3, gnrhr1, gnrhr4, gnrhr2)
* gnrhr3 group -> gnaq group; gnas group
* crha group (crha, crhb, ucn1, ucn3l) -> crhr2/130070322 [CRHR1]
* crhr2/130070322 [CRHR1] -> gnaq group; gnai1 group; gnas group
* nppcl2/nppal/nppc -> npr2/130071741 [NPR2]; npr3
* npr2/130071741 [NPR2] -> 3',5'-Cyclic GMP
* L-Noradrenaline/L-Adrenaline -> adra1ab group (adra1ab, adra1bb, adra1ba, adra1d); adra2a group (adra2a, adra2b, adra2c, adra2db, 130070265 [ADRA2B]); adrb1 group (adrb1, adrb2a, adrb2b, adrb3b, adrb3a)
* adrb1 group -> gnas group; gnai1 group
* adra2a group -> gnai1 group
* adra1ab group -> gnaq group
* hcrt -> hcrtr2
* hcrtr2 -> gnaq group; gnas group
* prlh2 -> prlhr2b group (prlhr2b, prlhr2a, prlh2r, si:dkey-202l22.3)
* prlhr2b group -> gnaq group; gnai1 group
* agt -> agtr1a/agtr1b; agtr2
* agtr2 -> gnai1 group
* gnai1 group -> nos1
* agtr1a/agtr1b -> gnaq group
* hamp -| slc40a1/si:ch211-254p10.2
* Dopamine -> drd1b/drd1a; drd2b group (drd2b, drd2l, drd2a, drd3, drd4-rs, drd4b, drd4a); the complex of drd1b/drd1a + drd2b/drd2l/drd2a
* drd2b group -> gnai1 group
* drd1b/drd1a -> gnas group
* drd1b/drd1a -> gnaq group
* drd1b/drd1a --- drd2b/drd2l/drd2a
* pmch -> mchr1b group (mchr1b, mchr1a, mchr2a, mchr2b)
* mchr1b group -> gnaq group; gnai1 group
* avp -> avpr1aa/avpr1ab; avpr2l group (avpr2l, avpr2ab, avpr2b.1, avpr2aa)
* avpr2l group -> gnaq group
* avpr1aa/avpr1ab -> gnas group
* oxtra/oxtrb -> gnaq group
* igf1/igf2a/igf2b -> igf1ra/igf1rb
* igf1ra/igf1rb -> irs1 group (irs1, irs2b, irs2a, irs4b, irs4a)
* irs1 group -> pik3cd group (pik3cd, pik3ca, pik3cb, pik3r2, pik3r1, 130091371 [PIK3R1_2_3])
* ins/insb/130088398 [INS] -> insra/insrb
* insra/insrb -> irs1 group
* gcgra/gcgrb -> gnas group; gnaq group
* penka group (penka, pdyn, pnoca, pnocb) -> oprd1b group (oprd1b, oprd1a, oprk1, oprm1, oprl1, 130074853 [OPRL1])
* oprd1b group -> gnaq group; gnai1 group
* smtla/gh1 -> ghra/130082200 [GHR]
* ghra/130082200 [GHR] -> jak2b/jak2a
* jak2b/jak2a -> stat5a/stat5b
* beta-Endorphin -> oprd1b group
* 130092352 [IAPP] -> calcr/ramp2/130078843 [RAMP3]
* calcr/ramp2/130078843 [RAMP3] -> gnas group
* epoa/epob -> epor
* epor -> jak2b/jak2a
* ghrl -> ghsra/ghsrb/130072358 [GHSR]
* ghsra/ghsrb/130072358 [GHSR] -> gnas group; gnaq group
* cga -> fshr
* fshr -> gnas group
* 3',5'-Cyclic AMP -> rapgef3/rapgef4a/130101256 [RAPGEF4]
* lhb/cga -> lhcgr
* lhcgr -> gnas group; gnaq group
* alpha-Melanotropin/beta-Melanotropin/gamma-Melanotropin -> mc2r/mc3r/mc4r
* mc2r/mc3r/mc4r -> gnas group; gnai1 group; gnaq group
* Corticotropin -> mc2r/mc3r/mc4r
* 130085528 [GUCA2]/si:ch211-220m17.5 -> gucy2cb
* gucy2cb -> 3',5'-Cyclic GMP
* ccka -> cckbrb/cckbra/cckar
* cckbrb/cckbra/cckar -> gnaq group; gna12a group (gna12a, gna13b, gna13a, gnb1a, gnb1b, gnb2, gnb3b, gnb3a, gnb5b, gnb5a, gng2, gng3, gng5, gng7, gng8, gng10, gng12b, gng12a, gng13b, gng13a, gngt1, gngt2a, gngt2b, 130069007 [GNG4], si:dkey-204f11.64)
* gna12a group -> rhoaa group (rhoaa, rhoab, rhocb, rhoca, rhoac, 130072741 [RHOA])
* gip -> gipr
* gipr -> gnas group
* prl2 -> prlra
* prlra -> jak2b/jak2a
* jak2b/jak2a -> stat3/stat5a/stat5b
* Triiodothyronine -> thrab
* vip -> vipr1a group (vipr1a, ghrhr2, vipr1b, ghrhrb, ghrhra)
* vipr1a group -> gnas group; gnai1 group; gnaq group
* calca -> calcr
* calcr -> gnas group; gnai1 group; gnaq group
* Triiodothyronine -> itgav/itgb3a/itgb3b
* itgav/itgb3a/itgb3b -> plcb4a group; src
* Thyroxine -> itgav/itgb3a/itgb3b
* Calcitonin gene-related peptide 1/Calcitonin gene-related peptide 2 -> calcr
* Estradiol-17beta -> esr1/esr2b/esr2a; gper1/130103332 [GPER1]
* gper1/130103332 [GPER1] -> gnas group
* esr1/esr2b/esr2a -> src
* src -> pik3cd group
* smad1/smad5/smad9 -> smad10b group (smad10b, smad4a, smad10a, smad4b)
* pth1a/pth1b -> pth3r/pth1r
* pth3r/pth1r -> gnaq group; gnas group
* pth4/pthlha/pthlhb -> pth3r/pth1r
* adipoqa/adipoqb -> adipor1b/adipor2/adipor1a
* adipor1b/adipor2/adipor1a -> appl1
* appl1 -> stk11
* lepb/lepa -> lepr
* lepr -> jak2b/jak2a
* thpo -> mpl
* mpl -> jak2b/jak2a

## Genes
* pik3cd (130074061): phosphatidylinositol 4,5-bisphosphate 3-kinase catalytic subunit delta isoform [K00922; EC 2.7.1.153]
* pik3ca (130083550): phosphatidylinositol 4,5-bisphosphate 3-kinase catalytic subunit alpha isoform [K00922; EC 2.7.1.153]
* pik3cb (130104548): phosphatidylinositol 4,5-bisphosphate 3-kinase catalytic subunit beta isoform isoform X1 [K00922; EC 2.7.1.153]
* dio1 (130086119): type I thyroxine 5'-deiodinase [K01562; EC 1.21.99.4]
* pik3r2 (130070871): phosphatidylinositol 3-kinase regulatory subunit beta [K02649]
* 130091371: phosphatidylinositol 3-kinase regulatory subunit gamma isoform X1 [K02649]
* pik3r1 (130099701): phosphatidylinositol 3-kinase regulatory subunit alpha isoform X1 [K02649]
* adra1ab (130087065): adrenergic receptor alpha-1A [K04135]
* adra1bb (130075936): adrenergic receptor alpha-1B [K04136]
* adra1ba (130095324): adrenergic receptor alpha-1B [K04136]
* adra1d (130084967): adrenergic receptor alpha-1D [K04137]
* adra2a (130103513): adrenergic receptor alpha-2A [K04138]
* 130070265: adrenergic receptor alpha-2B [K04139]
* adra2b (130081886): adrenergic receptor alpha-2B [K04139]
* adra2c (130076288): adrenergic receptor alpha-2C [K04140]
* adra2db (130095393): adrenergic receptor alpha-2C [K04140]
* adrb1 (130102795): adrenergic receptor beta-1 [K04141]
* adrb2a (130095192): adrenergic receptor beta-2 [K04142]
* adrb2b (130095510): adrenergic receptor beta-2 [K04142]
* adrb3b (130078315): adrenergic receptor beta-3 [K04143]
* adrb3a (130081941): adrenergic receptor beta-3 [K04143]
* drd1b (130073636): dopamine receptor D1 [K04144]
* drd1a (130084823): dopamine receptor D1 [K04144]
* drd2b (130086750): dopamine receptor D2 [K04145]
* drd2l (130091539): dopamine receptor D2 [K04145]
* drd2a (130096720): dopamine receptor D2 [K04145]
* drd3 (130083855): dopamine receptor D3 [K04146]
* drd4-rs (130072310): dopamine receptor D4 [K04147]
* drd4b (130100338): dopamine receptor D4 [K04147]
* drd4a (130106508): dopamine receptor D4 [K04147]
* agtr1a (130070898): angiotensin II receptor type 1 [K04166]
* agtr1b (130084403): angiotensin II receptor type 1 [K04166]
* agtr2 (130091893): angiotensin II receptor type 2 [K04167]
* cckbrb (130085831): cholecystokinin A receptor [K04194]
* cckbra (130087834): cholecystokinin A receptor [K04194]
* cckar (130091179): cholecystokinin A receptor [K04194]
* mc2r (130097199): melanocortin 2 receptor [K04200]
* mc3r (130072451): melanocortin 3 receptor [K04201]
* mc4r (130089166): melanocortin 4 receptor [K04202]
* oprd1b (130073489): delta-type opioid receptor [K04213]
* oprd1a (130099247): delta-type opioid receptor [K04213]
* oprk1 (130101739): kappa-type opioid receptor [K04214]
* oprm1 (130089690): mu-type opioid receptor [K04215]
* 130074853: nociceptin receptor [K04216]
* oprl1 (130084632): nociceptin receptor [K04216]
* sstr1a (130089014): somatostatin receptor 1 [K04217]
* sstr1b (130091298): somatostatin receptor 1 [K04217]
* sstr2a (130071367): somatostatin receptor 2 [K04218]
* 130071371: somatostatin receptor 2 [K04218]
* sstr2b (130084511): somatostatin receptor 2 [K04218]
* sstr3a (130077383): somatostatin receptor 3 [K04219]
* sst3b (130078832): somatostatin receptor 3 [K04219]
* sstr5 (130070044): somatostatin receptor 5 [K04221]
* sstr5 (130070994): somatostatin receptor 5 [K04221]
* avpr1aa (130070527): arginine vasopressin receptor 1A [K04226]
* avpr1ab (130079922): arginine vasopressin receptor 1A [K04226]
* avpr2l (130072280): arginine vasopressin receptor 2 [K04228]
* avpr2ab (130081710): arginine vasopressin receptor 2 [K04228]
* avpr2b.1 (130087426): arginine vasopressin receptor 2 [K04228]
* avpr2aa (130102207): arginine vasopressin receptor 2 [K04228]
* oxtra (130087455): oxytocin receptor [K04229]
* oxtrb (130089082): oxytocin receptor [K04229]
* hcrtr2 (130092328): hypocretin (orexin) receptor 2 [K04239]
* gper1 (130076604): G-protein coupled estrogen receptor 1 [K04246]
* 130103332: G-protein coupled estrogen receptor 1 [K04246]
* fshr (130088681): follicle stimulating hormone receptor [K04247]
* lhcgr (130085085): lutropin-choriogonadotropic hormone receptor [K04248]
* gnrhr3 (130078181): gonadotropin-releasing hormone receptor [K04280]
* gnrhr1 (130084306): gonadotropin-releasing hormone receptor [K04280]
* gnrhr4 (130088733): gonadotropin-releasing hormone receptor [K04280]
* gnrhr2 (130091212): gonadotropin-releasing hormone receptor [K04280]
* 130072944: thyrotropin-releasing hormone receptor [K04282]
* trhrb (130085120): thyrotropin-releasing hormone receptor [K04282]
* trhra (130089475): thyrotropin-releasing hormone receptor [K04282]
* trhr2 (130094737): thyrotropin-releasing hormone receptor [K04282]
* ghsra (130070952): growth hormone secretagogue receptor [K04284]
* 130072358: growth hormone secretagogue receptor [K04284]
* ghsrb (130084006): growth hormone secretagogue receptor [K04284]
* prlhr2b (130078383): prolactin releasing hormone receptor [K04314]
* prlhr2a (130081944): prolactin releasing hormone receptor [K04314]
* si:dkey-202l22.3 (130095716): prolactin releasing hormone receptor [K04314]
* prlh2r (130100766): prolactin releasing hormone receptor [K04314]
* mchr1b (130075998): melanin-concentrating hormone receptor 1 [K04320]
* mchr1a (130081218): melanin-concentrating hormone receptor 1 [K04320]
* prkacaa (130069143): protein kinase, cAMP-dependent, catalytic, alpha, genome duplicate a isoform X1 [K04345; EC 2.7.11.11]
* prkacba (130078098): protein kinase, cAMP-dependent, catalytic, beta a [K04345; EC 2.7.11.11]
* prkacbb (130100399): protein kinase, cAMP-dependent, catalytic, beta b [K04345; EC 2.7.11.11]
* prkacab (130105831): cAMP-dependent protein kinase catalytic subunit alpha [K04345; EC 2.7.11.11]
* gna12a (130095021): guanine nucleotide-binding protein subunit alpha-12a isoform X1 [K04346]
* gng12b (130081245): guanine nucleotide-binding protein G(I)/G(S)/G(O) subunit gamma-12 [K04347]
* gng12a (130094484): guanine nucleotide-binding protein G(I)/G(S)/G(O) subunit gamma-12a [K04347]
* rapgef4a (130078027): Rap guanine nucleotide exchange factor 4 [K04351]
* 130101256: Rap guanine nucleotide exchange factor 4 [K04351]
* jak2b (130072167): tyrosine-protein kinase JAK2 [K04447; EC 2.7.10.2]
* jak2a (130076540): LOW QUALITY PROTEIN: tyrosine-protein kinase JAK2a [K04447; EC 2.7.10.2]
* smad10b (130069280): mothers against decapentaplegic homolog 4 [K04501]
* smad4a (130075920): mothers against decapentaplegic homolog 4 [K04501]
* smad10a (130087989): mothers against decapentaplegic homolog 4 [K04501]
* smad4b (130088190): mothers against decapentaplegic homolog 4 [K04501]
* 130072741: Ras homolog gene family, member A [K04513]
* rhoaa (130091644): rho-related GTP-binding protein RhoA-A [K04513]
* rhoab (130094564): rho-related GTP-binding protein RhoA-B [K04513]
* rhocb (130094565): rho-related GTP-binding protein RhoA-D [K04513]
* rhoca (130104170): ras homolog family member Ca [K04513]
* rhoac (130104215): rho-related GTP-binding protein RhoA-C [K04513]
* ins (130072624): insulin [K04526]
* insb (130075603): preproinsulin b [K04526]
* 130088398: insulin [K04526]
* insra (130071496): insulin receptor a [K04527; EC 2.7.10.1]
* insrb (130105744): insulin receptor b [K04527; EC 2.7.10.1]
* gnao1a (130088490): guanine nucleotide-binding protein G(o) subunit alpha [K04534]
* gnao1b (130101524): guanine nucleotide-binding protein G(o) subunit alpha [K04534]
* gnb1a (130082160): guanine nucleotide-binding protein G(I)/G(S)/G(T) subunit beta-1 [K04536]
* gnb1b (130104021): guanine nucleotide-binding protein G(I)/G(S)/G(T) subunit beta-1 [K04536]
* gnb2 (130072044): guanine nucleotide-binding protein G(I)/G(S)/G(T) subunit beta-2 [K04537]
* gnb5b (130089407): guanine nucleotide-binding protein subunit beta-5 [K04539]
* gnb5a (130106481): guanine nucleotide-binding protein subunit beta-5 [K04539]
* gng3 (130073999): guanine nucleotide-binding protein G(I)/G(S)/G(O) subunit gamma-3 [K04540]
* 130069007: guanine nucleotide-binding protein G(I)/G(S)/G(O) subunit gamma-4 [K04541]
* si:dkey-204f11.64 (130088407): guanine nucleotide-binding protein G(I)/G(S)/G(O) subunit gamma-5 [K04542]
* gng5 (130101093): guanine nucleotide-binding protein G(I)/G(S)/G(O) subunit gamma-5 [K04542]
* gng7 (130071529): guanine nucleotide-binding protein G(I)/G(S)/G(O) subunit gamma-7 [K04543]
* gng8 (130072134): guanine nucleotide-binding protein G(I)/G(S)/G(O) subunit gamma-8 [K04544]
* gng10 (130101116): guanine nucleotide-binding protein G(I)/G(S)/G(O) subunit gamma-10 [K04545]
* gng13b (130075870): guanine nucleotide-binding protein G(I)/G(S)/G(O) subunit gamma-13 [K04547]
* gng13a (130096873): guanine nucleotide-binding protein G(I)/G(S)/G(O) subunit gamma-13 [K04547]
* gngt1 (130084328): guanine nucleotide-binding protein G(T) subunit gamma-T1 [K04548]
* gngt2a (130070303): guanine nucleotide-binding protein G(I)/G(S)/G(O) subunit gamma-T2 [K04549]
* gngt2b (130080446): guanine nucleotide-binding protein G(I)/G(S)/G(O) subunit gamma-T2 [K04549]
* calcr (130084329): calcitonin receptor [K04576]
* 130070322: corticotropin releasing hormone receptor 1 [K04578]
* crhr2 (130100740): corticotropin releasing hormone receptor 2 [K04579]
* gipr (130104528): gastric inhibitory polypeptide receptor [K04580]
* gcgra (130086168): glucagon receptor [K04583]
* gcgrb (130105844): glucagon receptor [K04583]
* ghrhrl (130076240): growth hormone releasing hormone receptor [K04584]
* pth3r (130080466): parathyroid hormone receptor 1 [K04585]
* pth1r (130100755): parathyroid hormone receptor 1 [K04585]
* vipr1a (130070904): vasoactive intestinal peptide receptor 1 [K04589]
* ghrhr2 (130080573): vasoactive intestinal peptide receptor 1 [K04589]
* vipr1b (130083846): vasoactive intestinal peptide receptor 1 [K04589]
* ghrhrb (130091319): vasoactive intestinal peptide receptor 1 [K04589]
* ghrhra (130105556): vasoactive intestinal peptide receptor 1 [K04589]
* gnai1 (130082672): guanine nucleotide-binding protein G(i) subunit alpha [K04630]
* gnai2a (130083541): guanine nucleotide-binding protein G(i) subunit alpha [K04630]
* gnai3 (130094603): guanine nucleotide-binding protein G(i) subunit alpha [K04630]
* gnai2b (130104115): guanine nucleotide-binding protein G(i) subunit alpha [K04630]
* gnaia (130104413): guanine nucleotide-binding protein G(i) subunit alpha [K04630]
* gnas (130104012): guanine nucleotide-binding protein G(s) subunit alpha [K04632]
* gnaq (130099684): guanine nucleotide-binding protein G(q) subunit alpha [K04634]
* gna11a (130071973): guanine nucleotide-binding protein subunit alpha-11 [K04635]
* gna11b (130105591): guanine nucleotide-binding protein subunit alpha-11 [K04635]
* gna14a (130082121): guanine nucleotide-binding protein subunit alpha-14 [K04636]
* 130099697: guanine nucleotide-binding protein subunit alpha-14 [K04636]
* gna13b (130075835): guanine nucleotide-binding protein subunit alpha-13b [K04639]
* gna13a (130088630): guanine nucleotide-binding protein subunit alpha-13a [K04639]
* amh (130089187): muellerian-inhibiting factor [K04665]
* bmpr1ab (130088706): bone morphogenetic protein receptor, type IAb [K04673; EC 2.7.11.30]
* bmpr1aa (130089135): bone morphogenetic protein receptor, type IAa isoform X1 [K04673; EC 2.7.11.30]
* acvr1l (130086087): activin receptor type-1 isoform X1 [K04675; EC 2.7.11.30]
* smad1 (130105677): mothers against decapentaplegic homolog 1 [K04676]
* stat3 (130071199): signal transducer and activator of transcription 3 isoform X1 [K04692]
* mchr2a (130090884): melanin-concentrating hormone receptor 2 [K05054]
* mchr2b (130095759): melanin-concentrating hormone receptor 2 [K05054]
* lepr (130091133): leptin receptor isoform X1 [K05062]
* epor (130069586): erythropoietin receptor [K05079]
* ghra (130072434): growth hormone receptor [K05080]
* 130082200: growth hormone receptor [K05080]
* prlra (130090773): prolactin receptor [K05081]
* mpl (130091483): thrombopoietin receptor [K05082]
* igf1ra (130088147): insulin-like growth factor 1a receptor isoform X1 [K05087; EC 2.7.10.1]
* igf1rb (130091356): insulin-like growth factor 1b receptor [K05087; EC 2.7.10.1]
* ccka (130071638): cholecystokinin a [K05226]
* pomca (130076937): proopiomelanocortin a [K05228]
* pomcb (130103135): proopiomelanocortin b [K05228]
* pmch (130072297): pro-MCH [K05229]
* sst1.2 (130077905): somatostatin 1.2 [K05237]
* sst1.1 (130077906): somatostatin 1, tandem duplicate 1 [K05237]
* sst5 (130091304): somatostatin-1A [K05237]
* avp (130076747): vasopressin-neurophysin 2-copeptin [K05242]
* hcrt (130071208): orexin [K05246]
* 130084357: thyrotropin subunit beta [K05251]
* tshba (130104001): thyroid stimulating hormone subunit beta a [K05251]
* gnrh3 (130070599): gonadotropin-releasing hormone 3 [K05252]
* gnrh2 (130076912): progonadoliberin-2 [K05252]
* trh (130076360): pro-thyrotropin-releasing hormone isoform X1 [K05253]
* ghrl (130087522): ghrelin/obestatin prepropeptide [K05254]
* crha (130070247): corticoliberin-2 [K05256]
* crhb (130083959): corticotropin releasing hormone b [K05256]
* ucn3l (130071115): urocortin 3, like [K05257]
* gip (130088637): gastric inhibitory polypeptide [K05258]
* ghrh (130078548): somatoliberin [K05260]
* pth1a (130085326): parathyroid hormone 1a [K05261]
* pth1b (130100368): parathyroid hormone 1b [K05261]
* vip (130085095): VIP peptides [K05264]
* mlnr (130100495): motilin receptor [K05266]
* prlh2 (130087630): prolactin releasing hormone 2 [K05269]
* lepb (130072331): leptin b [K05424]
* lepa (130094875): leptin a [K05424]
* epoa (130077578): erythropoietin isoform X1 [K05437]
* epob (130082755): LOW QUALITY PROTEIN: erythropoietin b [K05437]
* smtla (130070010): somatolactin alpha [K05438]
* gh1 (130070317): somatotropin [K05438]
* prl2 (130079524): prolactin 2 [K05439]
* igf1 (130072306): insulin-like growth factor I [K05459]
* thrab (130088643): thyroid hormone receptor alpha [K05547]
* src (130076248): proto-oncogene tyrosine-protein kinase Src isoform X1 [K05704; EC 2.7.10.2]
* plcb4a (130075784): phosphatidylinositol phospholipase C, beta [K05858; EC 3.1.4.11]
* 130075785: phosphatidylinositol phospholipase C, beta [K05858; EC 3.1.4.11]
* plcb3 (130078051): 1-phosphatidylinositol 4,5-bisphosphate phosphodiesterase beta-3 isoform X1 [K05858; EC 3.1.4.11]
* plcb2 (130085702): 1-phosphatidylinositol 4,5-bisphosphate phosphodiesterase beta-2 isoform X1 [K05858; EC 3.1.4.11]
* itgav (130076678): integrin alpha-V [K06487]
* itgb3a (130075291): integrin beta-3a [K06493]
* itgb3b (130088714): integrin beta-3b isoform X1 [K06493]
* thpo (130094464): thrombopoietin isoform X1 [K06854]
* irs2b (130085838): insulin receptor substrate 2 [K07187]
* irs2a (130087827): insulin receptor substrate 2a [K07187]
* irs4b (130091191): insulin receptor substrate 2 [K07187]
* irs4a (130096832): insulin receptor substrate 2-B [K07187]
* adipoqa (130084008): adiponectin [K07296]
* adipoqb (130097777): adiponectin, C1Q and collagen domain containing, b [K07296]
* adipor1b (130071764): adiponectin receptor protein 1b [K07297]
* adipor2 (130079717): adiponectin receptor protein 2 [K07297]
* adipor1a (130085645): adiponectin receptor protein 1a [K07297]
* stk11 (130103362): serine/threonine-protein kinase STK11 [K07298; EC 2.7.11.1]
* 130077923: cGMP-dependent protein kinase 1-like [K07376; EC 2.7.11.12]
* prkg1b (130080533): cGMP-dependent protein kinase 1 isoform X1 [K07376; EC 2.7.11.12]
* prkg1a (130106357): cGMP-dependent protein kinase 1a isoform X1 [K07376; EC 2.7.11.12]
* gnb3b (130090429): guanine nucleotide-binding protein G(I)/G(S)/G(T) subunit beta-3 [K07825]
* gnb3a (130103673): guanine nucleotide-binding protein G(I)/G(S)/G(T) subunit beta-3 [K07825]
* gng2 (130102927): guanine nucleotide-binding protein G(I)/G(S)/G(O) subunit gamma-2 [K07826]
* rapgef3 (130090498): Rap guanine nucleotide exchange factor 3 [K08014]
* 130092352: calcitonin gene-related peptide 2 isoform X1 [K08039]
* adcy1a (130096140): adenylate cyclase type 1 [K08041; EC 4.6.1.1]
* adcy1b (130100699): adenylate cyclase type 1b [K08041; EC 4.6.1.1]
* adcy2b (130087915): adenylate cyclase type 2b isoform X1 [K08042; EC 4.6.1.1]
* adcy2a (130089999): adenylate cyclase type 2 [K08042; EC 4.6.1.1]
* adcy3a (130096565): adenylate cyclase type 3 isoform X1 [K08043; EC 4.6.1.1]
* 130103243: adenylate cyclase 3 [K08043; EC 4.6.1.1]
* adcy5 (130096606): adenylate cyclase type 5 isoform X1 [K08045; EC 4.6.1.1]
* adcy6a (130070785): adenylate cyclase type 6 [K08046; EC 4.6.1.1]
* adcy6b (130073174): adenylate cyclase type 6 isoform X1 [K08046; EC 4.6.1.1]
* adcy7 (130069752): adenylate cyclase type 7 [K08047; EC 4.6.1.1]
* adcy8 (130070253): adenylate cyclase type 8 [K08048; EC 4.6.1.1]
* si:ch211-132f19.7 (130076940): adenylate cyclase type 8 [K08048; EC 4.6.1.1]
* si:dkey-206f10.1 (130103218): adenylate cyclase type 8 [K08048; EC 4.6.1.1]
* adcy9b (130095060): adenylate cyclase 9 [K08049; EC 4.6.1.1]
* adcy9a (130103524): adenylate cyclase type 9 [K08049; EC 4.6.1.1]
* slc16a2 (130072082): MFS transporter, MCT family, solute carrier family 16 (monocarboxylic acid transporters), member 2 [K08231]
* ramp2 (130076088): receptor activity modifying protein 2 [K08448]
* 130078843: receptor activity modifying protein 3 [K08449]
* lhb (130095208): lutropin subunit beta [K08521]
* cga (130088925): glycoprotein hormones alpha chain [K08522]
* esr1 (130091821): estrogen receptor alpha [K08550]
* esr2b (130088241): estrogen receptor beta [K08551]
* esr2a (130097544): estrogen receptor beta [K08551]
* appl1 (130071448): DCC-interacting protein 13-alpha isoform X1 [K08733]
* slco1c1 (130080029): solute carrier organic anion transporter family, member 1C [K08747]
* slco1d1 (130092524): solute carrier organic anion transporter family, member 1C [K08747]
* slco1e1 (130092526): solute carrier organic anion transporter family, member 1C [K08747]
* agt (130089687): angiotensinogen [K09821]
* stat5a (130071201): signal transducer and activator of transcription 5B [K11224]
* stat5b (130087385): signal transducer and activator of transcription 5B [K11224]
* gucy2cb (130088609): guanylyl cyclase C isoform X1 [K12320; EC 4.6.1.2]
* npr1b (130069277): atrial natriuretic peptide receptor 1 [K12323; EC 4.6.1.2]
* npr1a (130087944): atrial natriuretic peptide receptor 1 [K12323; EC 4.6.1.2]
* npr2 (130071143): atrial natriuretic peptide receptor 2 isoform X1 [K12324; EC 4.6.1.2]
* 130071741: atrial natriuretic peptide receptor 2 isoform X1 [K12324; EC 4.6.1.2]
* npr3 (130103699): atrial natriuretic peptide clearance receptor [K12325]
* calca (130102652): calcitonin/calcitonin-related polypeptide, alpha isoform X1 [K12332]
* nppa (130081822): natriuretic peptides A [K12334]
* nppcl2 (130071736): C-type natriuretic peptide 2 [K12336]
* nppal (130081825): natriuretic peptide A-like isoform X1 [K12336]
* nppc (130092994): C-type natriuretic peptide [K12336]
* nos1 (130088116): nitric oxide synthase, brain isoform X1 [K13240; EC 1.14.13.39]
* bmpr1ba (130088188): bone morphogenetic protein receptor type-1B [K13578; EC 2.7.11.30]
* igf2a (130077039): insulin-like growth factor 2a isoform X1 [K13769]
* igf2b (130086013): insulin-like growth factor 2b [K13769]
* si:ch211-254p10.2 (130070160): solute carrier family 40 member 1 [K14685]
* slc40a1 (130072561): solute carrier family 40 member 1 [K14685]
* hephl1b (130082872): hephaestin [K14735; EC 1.16.3.1]
* hephl1a (130097723): hephaestin [K14735; EC 1.16.3.1]
* pdyn (130069852): proenkephalin-B [K15840]
* irs1 (130077911): insulin receptor substrate 1-B isoform X1 [K16172]
* smad5 (130084859): mothers against decapentaplegic homolog 5 [K16790]
* smad9 (130074094): mothers against decapentaplegic homolog 9 [K16791]
* dio2 (130101442): type II thyroxine 5'-deiodinase [K17904; EC 1.21.99.4]
* penka (130094511): proenkephalin a [K18832]
* 130083165: cGMP-dependent protein kinase 2 [K19477; EC 2.7.11.12]
* prkg3 (130083865): cGMP-dependent protein kinase 1 [K19477; EC 2.7.11.12]
* prkg2 (130085017): cGMP-dependent protein kinase 2 [K19477; EC 2.7.11.12]
* pth4 (130072735): parathyroid hormone 4 [K22608]
* pthlha (130080087): LOW QUALITY PROTEIN: parathyroid hormone-like hormone a [K22608]
* pthlhb (130106511): parathyroid hormone-like hormone b [K22608]
* hamp (130077398): hepcidin [K23106]
* ucn1 (130103181): urotensin 1 [K23142]
* 130085528: guanylate cyclase activator 2 [K25556]
* si:ch211-220m17.5 (130085535): guanylate cyclase activator 2 [K25556]
* pnoca (130101448): prepronociceptin [K25696]
* pnocb (130103265): prepronociceptin b [K25696]
